CDP-diacylglycerol biosynthesis in Litorilituus lipolyticus

Class: Phospholipid metabolism. Proteins placed by automatic annotation (unreviewed entries).

Sub-pathway: CDP-diacylglycerol from sn-glycerol 3-phosphate
Step 1 of 3: glycerol-3-phosphate 1-O-acyltransferase (EC 2.3.1.15). Genes: plsB (EPA86_08465, A0A502L0Y8)
  sn-glycerol 3-phosphate + an acyl-CoA = a 1-acyl-sn-glycero-3-phosphate + CoA [RHEA:15325]
Step 2 of 3: 1-acylglycerol-3-phosphate O-acyltransferase (EC 2.3.1.51). Genes: EPA86_01495 (A0A502LER3)
  a 1-acyl-sn-glycero-3-phosphate + an acyl-CoA = a 1,2-diacyl-sn-glycero-3-phosphate + CoA [RHEA:19709]
Step 3 of 3: phosphatidate cytidylyltransferase (EC 2.7.7.41). Genes: EPA86_12040 (A0A502KQU7)
  a 1,2-diacyl-sn-glycero-3-phosphate + CTP + H(+) = a CDP-1,2-diacyl-sn-glycerol + diphosphate [RHEA:16229]
